Ribosome 50S subunit in Bacillus thuringiensis serovar kurstaki HD73

Genome GCF_000338755.1 (Bacilli); 32 of 33 orthologous groups present.

- RplA, Ribosomal protein L1 (COG0081): HD73_RS00550 (WP_001987630.1, 230 aa)
- RplB, Ribosomal protein L2 (COG0090): HD73_RS00625 (WP_000511583.1, 276 aa)
- RplC, Ribosomal protein L3 (COG0087): HD73_RS00610 (WP_000160207.1, 210 aa)
- RplD, Ribosomal protein L4 (COG0088): HD73_RS00615 (WP_001127258.1, 207 aa)
- RplE, Ribosomal protein L5 (COG0094): HD73_RS00670 (WP_001080831.1, 179 aa)
- RplF, Ribosomal protein L6P/L9E (COG0097): HD73_RS00685 (WP_000086558.1, 179 aa)
- RplI, Ribosomal protein L9 (COG0359): HD73_RS29335 (WP_000864228.1, 148 aa)
- RplJ, Ribosomal protein L10 (COG0244): HD73_RS00555 (WP_000048716.1, 166 aa)
- RplK, Ribosomal protein L11 (COG0080): HD73_RS00545 (WP_001085872.1, 141 aa)
- RplL, Ribosomal protein L7/L12 (COG0222): HD73_RS00560 (WP_000159736.1, 119 aa)
- RplM, Ribosomal protein L13 (COG0102): HD73_RS00775 (WP_001260793.1, 145 aa)
- RplN, Ribosomal protein L14 (COG0093): HD73_RS00660 (WP_000615912.1, 122 aa)
- RplO, Ribosomal protein L15 (COG0200): HD73_RS00705 (WP_000766081.1, 146 aa)
- RplP, Ribosomal protein L16/L10AE (COG0197): HD73_RS00645 (WP_000928969.1, 144 aa)
- RplQ, Ribosomal protein L17 (COG0203): HD73_RS00750 (WP_000331490.1, 120 aa)
- RplR, Ribosomal protein L18 (COG0256): HD73_RS00690 (WP_000628816.1, 120 aa)
- RplS, Ribosomal protein L19 (COG0335): HD73_RS20505 (WP_001186516.1, 114 aa)
- RplT, Ribosomal protein L20 (COG0292): HD73_RS24245 (WP_001138362.1, 118 aa)
- RplU, Ribosomal protein L21 (COG0261): HD73_RS23655 (WP_000270907.1, 102 aa)
- RplV, Ribosomal protein L22 (COG0091): HD73_RS00635 (WP_001148024.1, 113 aa)
- RplW, Ribosomal protein L23 (COG0089): HD73_RS00620 (WP_001205558.1, 96 aa)
- RplX, Ribosomal protein L24 (COG0198): HD73_RS00665 (WP_000558200.1, 103 aa)
- RpmA, Ribosomal protein L27 (COG0211): HD73_RS23645 (WP_000944958.1, 96 aa)
- RpmB, Ribosomal protein L28 (COG0227): HD73_RS20605 (WP_000124776.1, 62 aa)
- RpmC, Ribosomal protein L29 (COG0255): HD73_RS00650 (WP_000855718.1, 66 aa)
- RpmD, Ribosomal protein L30/L7E (COG1841): HD73_RS00700 (WP_001085234.1, 60 aa)
- RpmE, Ribosomal protein L31 (COG0254): HD73_RS28580 (WP_000643433.1, 81 aa)
- RpmF, Ribosomal protein L32 (COG0333): HD73_RS20930 (WP_001984764.1, 57 aa)
- RpmG, Ribosomal protein L33 (COG0267): HD73_RS00530 (WP_014481927.1, 48 aa), HD73_RS22760 (WP_001265616.1, 49 aa), HD73_RS23145 (WP_001265617.1, 49 aa)
- RpmH, Ribosomal protein L34 (COG0230): HD73_RS29430 (WP_000831901.1, 44 aa)
- RpmI, Ribosomal protein L35 (COG0291): HD73_RS24250 (WP_001125945.1, 66 aa)
- RpmJ, Ribosomal protein L36 (COG0257): HD73_RS00730 (WP_000868344.1, 37 aa)
Not found in this genome: RplY (COG1825)
